Organism: Pedobacter frigiditerrae. Proteins placed by automatic annotation (unreviewed entries).

Member: 3-deoxy-8-phosphooctulonate synthase (EC 2.5.1.55). Genes: EZ428_14175 (A0A4R0MUJ0)
  D-arabinose 5-phosphate + phosphoenolpyruvate + H2O = 3-deoxy-alpha-D-manno-2-octulosonate-8-phosphate + phosphate [RHEA:14053]

Pathway: lipopolysaccharide biosynthesis (bacterial outer membrane biogenesis) in Pedobacter frigiditerrae.
